Phospholipid metabolism in Pseudolactococcus laudensis

Class: Lipid metabolism. Proteins placed by automatic annotation (unreviewed entries).

Member: acyl phosphate:glycerol-3-phosphate acyltransferase (EC 2.3.1.275). Genes: plsY (HZR21_05335, A0A7V8SJQ1)
  an acyl phosphate + sn-glycerol 3-phosphate = a 1-acyl-sn-glycero-3-phosphate + phosphate [RHEA:34075]
Member: phosphate acyltransferase (EC 2.3.1.274). Genes: plsX (HZR21_06775, A0A7V8N1G2)
  a fatty acyl-[ACP] + phosphate = an acyl phosphate + holo-[ACP] [RHEA:42292]
